Organism: Paraburkholderia fynbosensis. Proteins placed by automatic annotation (unreviewed entries).

Sub-pathway: lipid IV(A) from (3R)-3-hydroxytetradecanoyl-[acyl-carrier-protein] and UDP-N-acetyl-alpha-D-glucosamine
Step 1 of 6: acyl-[acyl-carrier-protein]--UDP-N-acetylglucosamine O-acyltransferase (EC 2.3.1.129). Genes: lpxA (LMG27177_03009, A0A6J5G3N5)
  a (3R)-hydroxyacyl-[ACP] + UDP-N-acetyl-alpha-D-glucosamine = a UDP-3-O-[(3R)-3-hydroxyacyl]-N-acetyl-alpha-D-glucosamine + holo-[ACP] [RHEA:67812]
Step 2 of 6: UDP-3-O-acyl-N-acetylglucosamine deacetylase (EC 3.5.1.108). Genes: lpxC_1 (LMG27177_00621, A0A6J5FFF7), lpxC_2 (LMG27177_06028, A0A6J5GVN2)
  a UDP-3-O-[(3R)-3-hydroxyacyl]-N-acetyl-alpha-D-glucosamine + H2O = a UDP-3-O-[(3R)-3-hydroxyacyl]-alpha-D-glucosamine + acetate [RHEA:67816]
Step 4 of 6: UDP-2,3-diacylglucosamine diphosphatase (EC 3.6.1.54). Genes: lpxH (LMG27177_03100, A0A6J5G6V2)
  UDP-2-N,3-O-bis[(3R)-3-hydroxytetradecanoyl]-alpha-D-glucosamine + H2O = 2-N,3-O-bis[(3R)-3-hydroxytetradecanoyl]-alpha-D-glucosaminyl 1-phosphate + UMP + 2 H(+) [RHEA:25213]
Step 6 of 6: tetraacyldisaccharide 4'-kinase (EC 2.7.1.130). Genes: lpxK (LMG27177_00882, A0A6J5FKA4)
  a lipid A disaccharide + ATP = a lipid IVA + ADP + H(+) [RHEA:67840]

Pathway: lipid IV(A) biosynthesis (glycolipid biosynthesis) in Paraburkholderia fynbosensis.
